Organism: Rattus norvegicus

Inferred computationally, by protein orthology, from the curated human pathway; names of forms and residue numbers follow that pathway's proteins.

Steps (the source gives no order; links and order are inferred where one step's product is used by another):

(1) PXLP-K314-GPT transaminates PYR to form L-Ala
L-Glu + PYR -> L-Ala + 2OG
Takes place in: cytosol
Catalyst: PXLP-K314-GPT dimer, L-alanine:2-oxoglutarate transaminase activity (EC 2.6.1.2)
Where:
  L-Glu = L-glutamate(1-)
  PYR = pyruvate
  L-Ala = L-alanine zwitterion
  2OG = 2-oxoglutarate(2-)
  PXLP-K314-GPT dimer = complex of 2 PXLP-K314-GPT
  PXLP-K314-GPT: with N6-pyridoxal phosphate-L-lysine at 314
PMID: 11863375, 1931970, 9119391
Next: step 2

(2) PXLP-K314-GPT transaminates L-Ala to form PYR
L-Ala + 2OG -> L-Glu + PYR
Takes place in: cytosol
Catalyst: PXLP-K314-GPT dimer, L-alanine:2-oxoglutarate transaminase activity (EC 2.6.1.2)
PMID: 11863375, 1931970, 9119391
Next: step 1
Leads on, in another pathway, to: LDH tetramer reduces PYR to LACT; VDAC1 transports PYR from cytosol to mitochondrial intermembrane space

(3) PXLP-K341-GPT2 transaminates L-Ala to form PYR
L-Ala + 2OG -> PYR + L-Glu
Takes place in: mitochondrial matrix
Catalyst: PXLP-K341-GPT2 dimer, L-alanine:2-oxoglutarate transaminase activity (EC 2.6.1.2)
Where:
  PXLP-K341-GPT2 dimer = complex of 2 PXLP-K341-GPT2-1
  PXLP-K341-GPT2-1: with N6-pyridoxal phosphate-L-lysine at 341
PMID: 19360321, 11863375
Next: step 4

(4) PXLP-K341-GPT2 transaminates PYR to form L-Ala
PYR + L-Glu -> L-Ala + 2OG
Takes place in: mitochondrial matrix
Catalyst: PXLP-K341-GPT2 dimer, L-alanine:2-oxoglutarate transaminase activity (EC 2.6.1.2)
PMID: 19360321, 11863375
Next: step 3

Genes (2): Gpt, Gpt2

Name of the pathway: Alanine metabolism
Reactome R-RNO-8964540; GO: obsolete L-alanine metabolic process (GO:0042851)

Part of: Amino acid and derivative metabolism

PMID: 371355, 1094924